Succinyl-CoA degradation in Ophiocordyceps polyrhachis-furcata BCC 54312

Class: Ketone metabolism. Proteins placed by automatic annotation (unreviewed entries).

Sub-pathway: acetoacetyl-CoA from succinyl-CoA
Step 1 of 1: 3-oxoacid CoA-transferase (EC 2.8.3.5). Genes: L249_7508 (A0A367LAJ9), L249_1189 (A0A367LDN4)
  a 3-oxo acid + succinyl-CoA = a 3-oxoacyl-CoA + succinate [RHEA:24564]
